Regulon: L484_016664 targets
Species: Morus notabilis
Database: PlantRegMap
Method: promoter motif matches that lie in conserved elements or pass the FunTFBS conservation filter

Targets with a functional binding site (FunTFBS) (42):
hypothetical, L484_001469, L484_003718, L484_003754, L484_004927, L484_005872, L484_006054, L484_006781, L484_010896, L484_011888, L484_011904, L484_012134, L484_012405, L484_012827, L484_013033, L484_013361, L484_013923, L484_015057, L484_015172, L484_015306, L484_015449, L484_015511, L484_015674, L484_017646, L484_017647,
L484_017876, L484_018088, L484_018157, L484_018413, L484_018803, L484_021353, L484_021572, L484_022471, L484_022841, L484_022933, L484_023794, L484_024526, L484_025732, L484_025857, L484_026274, L484_027536, MADS-box

Targets with a motif in a conserved element (106):
Cytochrome, Deoxyribodipyrimidine, Hydroxycinnamoyl-Coenzyme, L484_000794, L484_001156, L484_001891, L484_001892, L484_001997, L484_002229, L484_002607, L484_002813, L484_003114, L484_003825, L484_003928, L484_004090, L484_004832, L484_005136, L484_005486, L484_005504, L484_005729, L484_005759, L484_005805, L484_006222, L484_006259, L484_006567,
L484_006727, L484_007267, L484_007440, L484_008495, L484_008542, L484_008794, L484_008827, L484_008828, L484_008931, L484_009116, L484_009426, L484_009607, L484_009669, L484_010286, L484_010585, L484_010824, L484_010877, L484_011465, L484_011473, L484_011481, L484_011999, L484_012039, L484_012287, L484_012561, L484_012823,
L484_012959, L484_013282, L484_013909, L484_014345, L484_014543, L484_015308, L484_015956, L484_016346, L484_016646, L484_017067, L484_017068, L484_017256, L484_017345, L484_017505, L484_017708, L484_018210, L484_018287, L484_018853, L484_018942, L484_019012, L484_019016, L484_019441, L484_019505, L484_019548, L484_019625,
L484_019942, L484_020035, L484_020081, L484_020109, L484_020171, L484_020629, L484_021190, L484_021225, L484_021998, L484_022163, L484_022171, L484_022636, L484_022926, L484_023311, L484_023560, L484_023973, L484_024878, L484_024885, L484_024936, L484_024937, L484_024970, L484_025211, L484_025590, L484_025758, L484_025759,
L484_026193, L484_026681, L484_027146, L484_027262, L484_028023, MATE
